Propanoate metabolism - Populus trichocarpa (black cottonwood)
KEGG pathway pop00640
Organism: Populus trichocarpa (black cottonwood) (Eukaryotes > Plants > Eudicots > Willow family)
Genes are placed on KEGG's reference pathway by orthology. The organism may not use every step.
Class: Metabolism > Carbohydrate metabolism

Malonate semialdehyde pathway, propanoyl-CoA => acetyl-CoA (module M00013, partly present)
Step 1: Propanoyl-CoA <=> Propenoyl-CoA. Propanoyl-CoA + Oxygen <=> Propenoyl-CoA + Hydrogen peroxide (R12356, EC 1.3.3.6). Catalysed by acyl-CoA oxidase: 18094597, 18104557, 7466081, 7471639, 7477094, 7487328, 7490225, 7494609.
Step 2: Propenoyl-CoA <=> 3-Hydroxypropionyl-CoA. 3-Hydroxypropionyl-CoA <=> Propenoyl-CoA + H2O (R03045, EC 4.2.1.17). Catalysed by enoyl-CoA hydratase: 7485829, 7485897.
Step 3: 3-Hydroxypropionyl-CoA => 3-Hydroxypropanoate. 3-Hydroxypropanoate + CoA <=> 3-Hydroxypropionyl-CoA + H2O (R03158, EC 3.1.2.4). Catalysed by 3-hydroxyisobutyryl-CoA hydrolase: 127903910, 18094613, 18100779, 18105158, 18107550, 18107591, 7458419, 7468727, 7469385, 7492944, 7497640.
Step 4: 3-Hydroxypropanoate <=> 3-Oxopropanoate. 3-Hydroxypropanoate + NAD+ <=> 3-Oxopropanoate + NADH + H+ (R01608, EC 1.1.1.59). Catalysed by 3-hydroxyisobutyrate/3-hydroxypropionate dehydrogenase: 7471688.
Step 5: 3-Oxopropanoate => Acetyl-CoA. 3-Oxopropanoate + CoA + NAD+ <=> Acetyl-CoA + CO2 + NADH + H+ (R00705, EC 1.2.1.18, 1.2.1.27). Catalysed by malonate-semialdehyde dehydrogenase (acetylating) / methylmalonate-semialdehyde dehydrogenase: 127904916, 7476430, 7478777, 7478778, 7487827. Alternatively: 3-Oxopropanoate + CoA + NADP+ <=> Acetyl-CoA + CO2 + NADPH + H+ (R00706, EC 1.2.1.18). Catalysed by malonate-semialdehyde dehydrogenase (acetylating) / methylmalonate-semialdehyde dehydrogenase: 127904916, 7476430, 7478777, 7478778, 7487827.

Further reactions
- (2S,3R)-3-Hydroxybutane-1,2,3-tricarboxylate <=> Succinate. (2S,3R)-3-Hydroxybutane-1,2,3-tricarboxylate <=> Pyruvate + Succinate (R00409, EC 4.1.3.30). Catalysed by isocitrate/methylisocitrate lyase: 18106977, 7491783.
- Propanoyl-CoA <=> Propionyladenylate. Propionyladenylate + CoA <=> AMP + Propanoyl-CoA (R00926, EC 6.2.1.1). Catalysed by acetyl-CoA synthetase: 7458000.
- Propionyladenylate <=> Propanoate. ATP + Propanoate <=> Diphosphate + Propionyladenylate (R01354, EC 6.2.1.1). Catalysed by acetyl-CoA synthetase: 7458000.
- Thiamin diphosphate + 2-Oxobutanoate => 2-(alpha-Hydroxypropyl)thiamine diphosphate. 2-Oxobutanoate + Thiamin diphosphate <=> 2-(alpha-Hydroxypropyl)thiamine diphosphate + CO2 (R10996, EC 1.2.4.4). Catalysed by 2-oxoisovalerate dehydrogenase E1 component subunit alpha: 7466848, 7467843, 7469191; 2-oxoisovalerate dehydrogenase E1 component subunit beta: 7461342.
- 2-(alpha-Hydroxypropyl)thiamine diphosphate + Enzyme N6-(lipoyl)lysine <=> Enzyme N6-(S-propyldihydrolipoyl)lysine + Thiamin diphosphate (R10997, EC 1.2.4.4). Catalysed by 2-oxoisovalerate dehydrogenase E1 component subunit alpha: 7466848, 7467843, 7469191; 2-oxoisovalerate dehydrogenase E1 component subunit beta: 7461342.
- Enzyme N6-(S-propyldihydrolipoyl)lysine => Enzyme N6-(dihydrolipoyl)lysine + Propanoyl-CoA. Propanoyl-CoA + Enzyme N6-(dihydrolipoyl)lysine <=> CoA + Enzyme N6-(S-propyldihydrolipoyl)lysine (R10998, EC 2.3.1.168). Catalysed by 2-oxoisovalerate dehydrogenase E2 component (dihydrolipoyl transacylase): 18102264.
- Enzyme N6-(dihydrolipoyl)lysine => Enzyme N6-(lipoyl)lysine. Enzyme N6-(dihydrolipoyl)lysine + NAD+ <=> Enzyme N6-(lipoyl)lysine + NADH + H+ (R07618, EC 1.8.1.4). Catalysed by dihydrolipoyl dehydrogenase: 7471086, 7485860, 7485915, 7489415.
- Acetyl-CoA => Malonyl-CoA. ATP + Acetyl-CoA + HCO3- <=> ADP + Orthophosphate + Malonyl-CoA (R00742, EC 6.4.1.2). Catalysed by acetyl-CoA carboxylase, biotin carboxylase subunit: 18107844, 7485516; acetyl-CoA carboxylase carboxyl transferase subunit alpha: 7464921, 7466043, 7487293; acetyl-CoA carboxylase carboxyl transferase subunit beta: 127904142, accD (4929679); acetyl-CoA carboxylase biotin carboxyl carrier protein: 7455212, 7480599, 7484569; acetyl-CoA carboxylase / biotin carboxylase 1: 7468912, 7495140.
- Malonyl-CoA => Acetyl-CoA. Malonyl-CoA <=> Acetyl-CoA + CO2 (R00233, EC 4.1.1.9). Catalysed by malonyl-CoA decarboxylase: 18097331, 7484292.
- (S)-Methylmalonate semialdehyde => Propanoyl-CoA. (S)-Methylmalonate semialdehyde + CoA + NAD+ <=> Propanoyl-CoA + CO2 + NADH + H+ (R00935, EC 1.2.1.27). Catalysed by malonate-semialdehyde dehydrogenase (acetylating) / methylmalonate-semialdehyde dehydrogenase: 127904916, 7476430, 7478777, 7478778, 7487827.
- Succinate <=> Succinyl-CoA. GTP + Succinate + CoA <=> GDP + Orthophosphate + Succinyl-CoA (R00432, EC 6.2.1.4). Catalysed by succinyl-CoA synthetase alpha subunit: 18103612, 7454042, 7486370; succinyl-CoA synthetase beta subunit: 7455712, 7474514.
- 2-Hydroxybutanoic acid <=> 2-Oxobutanoate. 2-Hydroxybutanoic acid + NAD+ <=> 2-Oxobutanoate + NADH + H+ (R01000, EC 1.1.1.27). Catalysed by L-lactate dehydrogenase: 18093976.

Compounds on the reference map, across all species
Acetyl-CoA; Oxaloacetate; Succinate; Thiamin diphosphate; Malonyl-CoA; Succinyl-CoA; beta-Alanine; Propanoyl-CoA; 2-Oxobutanoate; Glycerone phosphate; Propanoate; (S)-Lactate; 3-Oxopropanoate; (S)-Lactaldehyde; Propanal; Acrylic acid; Methylglyoxal; Propane-1,2-diol; (S)-Methylmalonyl-CoA; Propynoate; Lactoyl-CoA; Propenoyl-CoA; 3-Hydroxypropanoate; (R)-Methylmalonyl-CoA; Methylmalonate; 2-Methylcitrate; beta-Alanyl-CoA; Propanoyl phosphate; (Z)-But-2-ene-1,2,3-tricarboxylate; (2S,3R)-3-Hydroxybutane-1,2,3-tricarboxylate; Hydroxyacetone; 3-Hydroxypropionyl-CoA; Propane-1-ol; Propionyladenylate; 2-Hydroxybutanoic acid; 3-Oxopropionyl-CoA; (S)-Methylmalonate semialdehyde; Enzyme N6-(lipoyl)lysine; Enzyme N6-(dihydrolipoyl)lysine; 2-(alpha-Hydroxypropyl)thiamine diphosphate; Enzyme N6-(S-propyldihydrolipoyl)lysine; 2-Methyl-trans-aconitate

Related pathways
- Glycolysis / Gluconeogenesis; Citrate cycle (TCA cycle); Glycine, serine and threonine metabolism; Cysteine and methionine metabolism; Valine, leucine and isoleucine degradation; beta-Alanine metabolism; Pyruvate metabolism; C5-Branched dibasic acid metabolism; Pantothenate and CoA biosynthesis
